AGORA2 Yersinia kristensenii Y231: Cholesterol metabolism
Organism: Yersinia kristensenii Y231
4 reactions and 3 genes.

reaction | equation | compartment | EC | gene rule | PMID
Dimethylallyltranstransferase | Dimethylallyl diphosphate + Isopentenyl diphosphate => Geranyl diphosphate + Diphosphate | cytosol | 2.5.1.1 | unknown gene and Yersinia_kristensenii_Y231__.RAST.CDS.2067 and unknown gene and Yersinia_kristensenii_Y231__.RAST.CDS.3772 | -
Geranyltranstransferase | Geranyl diphosphate + Isopentenyl diphosphate => Farnesyl diphosphate + Diphosphate | cytosol | 2.5.1.10 | Yersinia_kristensenii_Y231__.RAST.CDS.3772 and Yersinia_kristensenii_Y231__.RAST.CDS.2067 and unknown genes | -
Farnesyltranstransferase | Farnesyl diphosphate + Isopentenyl diphosphate => 2-trans,6-trans,10-trans-geranylgeranyl diphosphate(3-) + Diphosphate | cytosol | 2.5.1.29 | Yersinia_kristensenii_Y231__.RAST.CDS.2067 | -
Farnesyltranstransferase (Trans, Trans, Cis-Geranylgeranyl Diphosphate-Generating) | Farnesyl diphosphate + Isopentenyl diphosphate => Diphosphate + trans,trans,cis-Geranylgeranyl diphosphate | cytosol | 2.5.1.- | Yersinia_kristensenii_Y231__.RAST.CDS.3626 | -